Pathway: Ribosome - Rickettsia bellii RML369-C
KEGG pathway rbe03010
Organism: Rickettsia bellii RML369-C (Prokaryotes > Bacteria > Alphaproteobacteria > Rickettsia)
Genes are placed on KEGG's reference pathway by orthology. The organism may not use every step.
Class: Genetic Information Processing > Translation

[Genes]
  rpsA (RBE_0412): 30S ribosomal protein S1 [K02945]
  rpsB (RBE_1282): 30S ribosomal protein S2 [K02967]
  rpsC (RBE_1056): 30S ribosomal protein S3 [K02982]
  rpsD (RBE_0841): 30S ribosomal protein S4 [K02986]
  rpsE (RBE_1045): 30S ribosomal protein S5 [K02988]
  rpsF (RBE_0122): 30S ribosomal protein S6 [K02990]
  rpsG (RBE_1161): 30S ribosomal protein S7 [K02992]
  rpsH (RBE_1048): 30S ribosomal protein S8 [K02994]
  rpsI (RBE_0223): 30S ribosomal protein S9 [K02996]
  rpsJ (RBE_1063): 30S ribosomal protein S10 [K02946]
  rpsK (RBE_1039): 30S ribosomal protein S11 [K02948]
  rpsL (RBE_1162): 30S ribosomal protein S12 [K02950]
  rpsM (RBE_1040): 30S ribosomal protein S13 [K02952]
  rpsN (RBE_1049): 30S ribosomal protein S14 [K02954]
  rpsO (RBE_0772): 30S ribosomal protein S15 [K02956]
  rpsP (RBE_1378): 30S ribosomal protein S16 [K02959]
  rpsQ (RBE_1053): 30S ribosomal protein S17 [K02961]
  rpsR (RBE_0121): 30S ribosomal protein S18 [K02963]
  rpsS (RBE_1058): 30S ribosomal protein S19 [K02965]
  rpsT (RBE_1036): 30S ribosomal protein S20 [K02968]
  rpsU (RBE_0454): 30S ribosomal protein S21 [K02970]
  rplA (RBE_1156): 50S ribosomal protein L1 [K02863]
  rplB (RBE_1059): 50S ribosomal protein L2 [K02886]
  rplC (RBE_1062): 50S ribosomal protein L3 [K02906]
  rplD (RBE_1061): 50S ribosomal protein L4 [K02926]
  rplE (RBE_1050): 50S ribosomal protein L5 [K02931]
  rplF (RBE_1047): 50S ribosomal protein L6 [K02933]
  rplL (RBE_1154): 50S ribosomal protein L7/L12 [K02935]
  rplI (RBE_0120): 50S ribosomal protein L9 [K02939]
  rplJ (RBE_1155): 50S ribosomal protein L10 [K02864]
  rplK (RBE_1157): 50S ribosomal protein L11 [K02867]
  rplM (RBE_0224): 50S ribosomal protein L13 [K02871]
  rplN (RBE_1052): 50S ribosomal protein L14 [K02874]
  rplO (RBE_1043): 50S ribosomal protein L15 [K02876]
  rplP (RBE_1055): 50S ribosomal protein L16 [K02878]
  rplQ (RBE_1037): 50S ribosomal protein L17 [K02879]
  rplR (RBE_1046): 50S ribosomal protein L18 [K02881]
  rplS (RBE_1218): 50S ribosomal protein L19 [K02884]
  rplT (RBE_0865): 50S ribosomal protein L20 [K02887]
  rplU (RBE_1406): 50S ribosomal protein L21 [K02888]
  rplV (RBE_1057): 50S ribosomal protein L22 [K02890]
  rplW (RBE_1060): 50S ribosomal protein L23 [K02892]
  rplX (RBE_1051): 50S ribosomal protein L24 [K02895]
  rplY (RBE_0862): 50S ribosomal protein L25 [K02897]
  rpmA (RBE_1405): 50S ribosomal protein L27 [K02899]
  rpmB (RBE_1279): 50S ribosomal protein L28 [K02902]
  rpmC (RBE_1054): 50S ribosomal protein L29 [K02904]
  rpmD (RBE_1044): 50S ribosomal protein L30 [K02907]
  rpmE (RBE_1278): 50S ribosomal protein L31 [K02909]
  rpmF (RBE_0127): 50S ribosomal protein L32 [K02911]
  rpmG (RBE_1379): 50S ribosomal protein L33 [K02913]
  rpmH (RBE_0866): 50S ribosomal protein L34 [K02914]
  rpmI (RBE_0864): 50S ribosomal protein L35 [K02916]
  rpmJ (RBE_0569): 50S ribosomal protein L36 [K02919]
  RBE_RNA14: 16S ribosomal RNA [K01977]
  RBE_RNA08: 23S ribosomal RNA [K01980]
  RBE_RNA09: 5S ribosomal RNA [K01985]
